Pentose phosphate pathway in Methanocorpusculum labreanum Z
Subsystem of KBase model GCF_000015765.1, a genome-scale metabolic model of Methanocorpusculum labreanum Z. It holds 4 reactions and 4 genes.
The model file names no subsystems; reactions are grouped by the subsystem or pathway that their identifiers have in BiGG, VMH, KEGG or MetaCyc, so a group may be only a fragment of its pathway.

- ribose-5-phosphate <=> D-Ribulose5-phosphate in the cytosol. D-ribose-5-phosphate aldose-ketose-isomerase (EC 5.3.1.6), encoded by rpiA [MLAB_RS01855]. KEGG R01056.
- Formaldehyde + D-Ribulose5-phosphate <=> D-arabino-6-Phospho-hex-3-ulose in the cytosol. D-arabino-hex-3-ulose-6-phosphate formaldehyde-lyase (D-ribulose-5-phosphate-forming) (EC 4.1.2.43), encoded by MLAB_RS05245 and MLAB_RS07690. KEGG R05338.
- ATP + ribose-5-phosphate <=> AMP + H+ + PRPP in the cytosol. ATP:D-ribose-5-phosphate diphosphotransferase (EC 2.7.6.1), encoded by MLAB_RS04065. KEGG R01049.
- D-fructose-6-phosphate + D-Erythrose4-phosphate => Glyceraldehyde3-phosphate + Sedoheptulose7-phosphate in the cytosol. sedoheptulose-7-phosphate:D-glyceraldehyde-3-phosphate glyceronetransferase (EC 2.2.1.2), no gene assigned. KEGG R08575.